aerobic respiration II (cytochrome c) (yeast) in Halopteris paniculata
Subsystem of phaeogem Halopteris paniculata, a genome-scale metabolic model of Halopteris paniculata. It holds 4 reactions and 53 genes.

- a ubiquinol [cytosol] + 2 an oxidized c-type cytochrome [extracellular] → 2 H+ [extracellular] + a ubiquinone [cytosol] + 2 a reduced c-type cytochrome [extracellular]. 1.10.2.2-RXN, encoded by (H_paniculata_contig2103_5492_1) or (H_paniculata_contig3957_10277_1) or (H_paniculata_contig22362_5952_1) or (H_paniculata_contig468_11652_1) or (H_paniculata_contig5520_12999_1) or (H_paniculata_contig7879_15897_1) or (H_paniculata_contig59937_13655_1).
- 8 H+ [cytosol] + dioxygen [cytosol] + 4 a reduced c-type cytochrome [extracellular] → 4 H+ [extracellular] + 2 H2O [cytosol] + 4 an oxidized c-type cytochrome [extracellular]. CYTOCHROME-C-OXIDASE-RXN, encoded by (H_paniculata_contig2305_6188_1) or (H_paniculata_contig7324_15292_1) or (H_paniculata_contig30766_8331_1) or (H_paniculata_contig73474_15317_1) or (H_paniculata_contig4891_12035_1) or (H_paniculata_contig32250_8689_1 and H_paniculata_contig17560_4172_1) or (H_paniculata_contig76933_15702_1) or (H_paniculata_contig68781_14796_1) or (H_paniculata_contig2693_7368_1) or (H_paniculata_contig8590_16550_1) or (H_paniculata_contig54982_12960_1) or (H_paniculata_contig32250_8690_1) or (H_paniculata_contig76933_15702_1 and H_paniculata_contig32250_8691_1 and H_paniculata_contig54982_12960_1).
- a ubiquinone + NADH + H+ → a ubiquinol + NAD+ in the cytosol. NADH dehydrogenase (ubiquinone), encoded by (H_paniculata_contig4292_10973_1) or (H_paniculata_contig626_14019_1) or (H_paniculata_contig7366_15336_1) or (H_paniculata_contig5689_13233_1) or (H_paniculata_contig9440_17192_1) or (H_paniculata_contig12604_1633_1) or (H_paniculata_contig745_15429_1) or (H_paniculata_contig9317_17099_1) or (H_paniculata_contig10736_465_1) or (H_paniculata_contig989_17498_1) or (H_paniculata_contig6689_14580_1) or (H_paniculata_contig65476_14401_1) or (H_paniculata_contig11324_853_1 and H_paniculata_contig15231_3079_1) or (H_paniculata_contig69007_14829_1) or (H_paniculata_contig52791_12658_1) or (H_paniculata_contig3847_10073_1) or (H_paniculata_contig5996_13657_1) or (H_paniculata_contig11338_864_1) or (H_paniculata_contig43_10983_1) or (H_paniculata_contig3298_8841_1) or (H_paniculata_contig61123_13820_1) or (H_paniculata_contig5710_13261_1 and H_paniculata_contig69007_14829_1) or (H_paniculata_contig15231_3082_1) or (H_paniculata_contig8273_16293_1) or (H_paniculata_contig70582_15019_1) or (H_paniculata_contig72118_15189_1) or (H_paniculata_contig8273_16293_1 and H_paniculata_contig65476_14401_1).
- a ubiquinone + succinate → a ubiquinol + fumarate in the cytosol. succinate dehydrogenase (irreversible), encoded by (H_paniculata_contig30097_8166_1) or (H_paniculata_contig2794_7633_1) or (H_paniculata_contig18286_4471_1) or (H_paniculata_contig82585_16278_1) or (H_paniculata_contig41762_10725_1) or (H_paniculata_contig30097_8166_1 and H_paniculata_contig82585_16278_1) or (H_paniculata_contig41762_10725_1 and H_paniculata_contig18286_4471_1).